EMBL GEMs Janibacter terrae NBRC 107853: genome-scale metabolic model of Janibacter terrae NBRC 107853
Built automatically with CarveMe from the RefSeq genome (Machado et al. 2018, PMID 30192979).

The model has 1371 reactions, 999 metabolites and 753 genes. Metabolites by compartment: cytosol 739, periplasm 135, extracellular space 125.
The model file names no subsystems; reactions are grouped by the subsystem or pathway that their identifiers have in BiGG, VMH, KEGG or MetaCyc, so a group may be only a fragment of its pathway.

Subsystems (reactions, genes):
- Exchange and demand reactions: 126, 0
- Cofactor and Prosthetic Group Biosynthesis: 125, 103
- Transport, Inner Membrane: 101, 49
- Cell Envelope Biosynthesis: 94, 43
- Alternate Carbon Metabolism: 81, 64
- Nucleotide Salvage Pathway: 67, 37
- Glycerophospholipid metabolism: 63, 14
- Transport: 61, 56
- Membrane Lipid Metabolism: 49, 28
- Transport, Outer Membrane Porin: 35, 0
- Transport, extracellular: 35, 24
- Inorganic Ion Transport and Metabolism: 35, 23
- Arginine and proline metabolism: 23, 24
- Glycolysis / Gluconeogenesis: 22, 31
- Reactions with no subsystem: 22, 14
- Oxidative Phosphorylation: 21, 34
- Purine and Pyrimidine Biosynthesis: 20, 27
- Methionine Metabolism: 20, 14
- Tyrosine, Tryptophan, and Phenylalanine Metabolism: 19, 17
- Valine, leucine, and isoleucine metabolism: 18, 17
- Histidine metabolism: 14, 16
- Threonine and Lysine Metabolism: 13, 18
- Folate Metabolism: 12, 9
- Cysteine Metabolism: 11, 12
- Fatty Acid Metabolism: 10, 6
- Glycine and Serine Metabolism: 10, 11
- Murein Biosynthesis: 10, 4
- Citric Acid Cycle: 9, 11
- Murein Recycling: 9, 7
- Membrane Metabolism: 9, 1
- PHAs Metabolism: 8, 1
- Pentose phosphate pathway: 8, 7
- 4 hydroxyphenylacetate catabolism: 7, 7
- Tyrosine metabolism: 7, 4
- Aromatic Compounds Degradation, B Ketoadipate pathway: 7, 8
- Pyruvate metabolism: 7, 8
- Redox Metabolism: 6, 9
- Lysine metabolism: 6, 6
- Transport, Outer Membrane: 5, 0
- Aromatic Compounds Degradation, Toluene Pathway: 5, 4
- Lipids: 5, 4
- Alanine and Aspartate Metabolism: 5, 6
- Valine, leucine and isoleucine degradation: 5, 2
- Central Metabolism: 5, 9
- Glutamate metabolism: 5, 8
- Anaplerotic Reactions: 5, 6
- Vitamins and Cofactor Biosynthesis: 4, 3
- Nucleotide Metabolism: 4, 4
- TCA cycle: 4, 5
- Sulfur metabolism: 4, 3
- Methylglyoxal Metabolism: 4, 7
- Aromatic Compound degradation: 4, 2
- Polyprenyl Metabolism: 4, 1
- Glycine, serine, alanine, and threonine metabolism: 4, 3
- Fatty Acid Degradation: 3, 6
- Propanoate metabolism: 3, 5
- Carbohydrates and related molecules: 3, 2
- Pyrimidine metabolism: 3, 2
- Fatty acid activation: 3, 5
- Amino acids and related molecules: 3, 2
- Glyoxylate and dicarboxylate metabolism: 3, 4
- Glyoxylate Metabolism: 3, 2
- Putative Transporters: 3, 1
- Amino Acid Metabolism: 3, 5
- Nucleotides: 2, 3
- Purine synthesis: 2, 1
- Coenzymes and prosthetic groups: 2, 2
- Purine metabolism: 2, 2
- Glycine, serine and threonine metabolism: 2, 2
- Butanoate metabolism: 2, 1
- Folate biosynthesis: 2, 2
- Riboflavin metabolism: 2, 3
- Galactose metabolism: 2, 0
- Channel-type facilitator: 2, 5
- Membrane bioenergetics: 2, 3
- NAD Metabolism: 2, 1
- Nitrogen metabolism: 2, 1
- Biomass and maintenance functions: 2, 3
- Gluconeogenesis: 2, 3
- Respiration: 2, 2
- Cofactor Metabolism: 2, 2
- Benzoate degradation: 1, 3
- Urea cycle and metabolism of amino groups: 1, 1
- Aminosugars metabolism: 1, 1
- IMP Biosynthesis: 1, 3
- Ubiquinone Biosynthesis: 1, 1
- Other Amino Acid Metabolism: 1, 0
- Secondary transporters: 1, 1
- Tetrahydrobiopterin: 1, 0
- Fatty acid synthesis: 1, 0
- Respiratory chain: 1, 2
- One carbon pool by folate: 1, 1
- Glycerolipid metabolism: 1, 2
- Glutathione metabolism: 1, 1
- Terpenoid backbone biosynthesis: 1, 1
- Starch and sucrose metabolism: 1, 1
- Fructose and mannose metabolism: 1, 1
- Photosynthesis: 1, 1
- Inositol phosphate metabolism: 1, 1
- 1 2 Propanediol Catabolism: 1, 1
- Inositol Metabolism: 1, 1
- Wood Ljungadhl Pathway: 1, 0
- Energy Metabolism: 1, 1
- Nicotinate and nicotinamide metabolism: 1, 1
- Other: 1, 0
- ORN transport: 1, 3
- Homogentisate Pathway: 1, 1
- CoA Biosynthesis: 1, 1
- Vitamin B6 metabolism: 1, 1
- PEP-dependent transporter: 1, 0
- Alanine, aspartate and glutamate metabolism: 1, 0
- Oxidoreduction of electron transfer metabolites: 1, 1
- Cofactor and Prosthetic Group Metabolism: 1, 2
- ATP-driven transport: 1, 5
- Thiamine metabolism: 1, 0
- Tryptophan metabolism: 1, 1

Biomass reaction Biomass reaction: 0.000215957 10-Formyltetrahydrofolate + 0.497466 L-Alanine + 0.000215957 S-Adenosyl-L-methionine + 0.286451 L-Arginine + 0.233442 L-Asparagine + 0.233442 L-Aspartate + 52.4155 ATP + 0.00504062 Calcium + 0.00504062 Chloride + 0.000557809 Coenzyme A + 9.68419e-05 Co2+ + 0.129292 CTP + 0.000686609 Cu2+ + 0.0886878 L-Cysteine + 0.0253397 DATP + 0.0261638 DCTP + 0.0261638 DGTP + 0.0253397 DTTP + 0.000215957 Flavin adenine dinucleotide oxidized + 0.00650293 Fe2+ + 0.00756142 Fe3+ + 0.254849 L-Glutamine + 0.254849 L-Glutamate + 0.59329 Glycine + 0.208303 GTP + 47.0666 H2O + 0.0917461 L-Histidine + 0.281354 L-Isoleucine + 0.189029 Potassium + 0.436303 L-Leucine + 0.332324 L-Lysine + 0.148832 L-Methionine + 0.00840103 Magnesium + 0.000215957 5,10-Methylenetetrahydrofolate + 0.000669178 Mn2+ + 9.68419e-05 Menaquinol 8 + 0.00177318 Nicotinamide adenine dinucleotide + 0.000432883 Nicotinamide adenine dinucleotide phosphate + 0.179414 L-Phenylalanine + 0.214074 L-Proline + 0.000215957 Pyridoxal 5'-phosphate + 0.000215957 Riboflavin + 0.208977 L-Serine + 0.004201 Sulfate + 0.000215957 5,6,7,8-Tetrahydrofolate + 0.000215957 Thiamine diphosphate + 0.245675 L-Threonine + 0.0550478 L-Tryptophan + 0.133541 L-Tyrosine + 0.0968419 Undecaprenyl-diphospho-N-acetylmuramoyl-(N-acetylglucosamine)-L-ala-D-glu-meso-2,6-diaminopimeloyl-D-ala-D-ala + 0.139553 UTP + 0.409798 L-Valine + 0.000330231 Zinc => 52.2462 ADP + 52.2462 H+ + 52.242 Phosphate + 0.749462 Diphosphate